# Thiamine metabolism - Formica exsecta (narrow-headed ant)
KEGG pathway fex00730
Organism: Formica exsecta (narrow-headed ant) (Eukaryotes > Animals > Insects > Hymenoptera)
Derived from the reference map by orthology, which does not show that the pathway is active here.
Class: Metabolism > Metabolism of cofactors and vitamins

[Reactions]
Thiamin monophosphate => Thiamine. Thiamin monophosphate + H2O <=> Thiamine + Orthophosphate (R02135, EC 3.1.3.1, 3.1.3.2). Catalysed by alkaline phosphatase: 115236717, Alp4 (115237733), 115246148; low molecular weight phosphotyrosine protein phosphatase: 115242293, 115242294.
Thiamine => Thiamin diphosphate. ATP + Thiamine <=> AMP + Thiamin diphosphate (R00619, EC 2.7.6.2). Catalysed by thiamine pyrophosphokinase: 115240019, 115244505.
Thiamin diphosphate => Thiamin monophosphate. Thiamin diphosphate + H2O <=> Thiamin monophosphate + Orthophosphate (R00615, EC 3.6.1.15). Catalysed by nucleoside-triphosphatase: 115235237.
Thiamin diphosphate => Thiamin triphosphate. Thiamin diphosphate + ADP <=> Thiamin triphosphate + AMP (R11319, EC 2.7.4.3). Catalysed by adenylate kinase: Ak1 (115240916), Ak2 (115241385), 115244791.
[Enzyme]-cysteine + L-Cysteine => [Enzyme]-S-sulfanylcysteine. [Enzyme]-cysteine + L-Cysteine <=> [Enzyme]-S-sulfanylcysteine + L-Alanine (R07460, EC 2.8.1.7). Catalysed by cysteine desulfurase: Nfs1 (115235705).

[Compounds on the reference map, across all species]
NAD+; Pyridoxal phosphate; Pyruvate; Glycine; Thiamin diphosphate; L-Tyrosine; L-Cysteine; D-Glyceraldehyde 3-phosphate; Thiamine; Thiamin monophosphate; 4-Amino-5-hydroxymethyl-2-methylpyrimidine; Thiamine acetic acid; Thiamin triphosphate; Aminoimidazole ribotide; 5-(2-Hydroxyethyl)-4-methylthiazole; 4-Methyl-5-(2-phosphooxyethyl)thiazole; 4-Amino-2-methyl-5-(phosphooxymethyl)pyrimidine; 4-Amino-5-hydroxymethyl-2-methylpyrimidine diphosphate; Thiamine aldehyde; 1-Deoxy-D-xylulose 5-phosphate; Iminoglycine; Sulfur-carrier protein; [Enzyme]-cysteine; [Enzyme]-S-sulfanylcysteine; Adenylyl-[sulfur-carrier protein]; Thiocarboxy-[sulfur-carrier protein]; N-Formyl-4-amino-5-aminomethyl-2-methylpyrimidine; 2-[(2R,5Z)-2-Carboxy-4-methylthiazol-5(2H)-ylidene]ethyl phosphate; 2-(2-Carboxy-4-methylthiazol-5-yl)ethyl phosphate; 4-Amino-5-aminomethyl-2-methylpyrimidine; ADP-5-ethyl-4-methylthiazole-2-carboxylate

[Related pathways]
Glycolysis / Gluconeogenesis; Purine metabolism; Glycine, serine and threonine metabolism; Cysteine and methionine metabolism; Phenylalanine, tyrosine and tryptophan biosynthesis; Vitamin B6 metabolism
